(R)-mevalonate degradation in Polaribacter porphyrae

Class: Metabolic intermediate metabolism. Proteins placed by automatic annotation (unreviewed entries).

Sub-pathway: (S)-3-hydroxy-3-methylglutaryl-CoA from (R)-mevalonate
Step 1 of 1: hydroxymethylglutaryl-CoA reductase (EC 1.1.1.88). Genes: BTO18_17050 (A0A2S7WT83)
  (R)-mevalonate + 2 NAD(+) + CoA = (3S)-3-hydroxy-3-methylglutaryl-CoA + 2 NADH + 2 H(+) [RHEA:14833]
